Organism: Fusarium phyllophilum. Proteins placed by automatic annotation (unreviewed entries).

Sub-pathway: dUMP from dCTP (dUTP route)
Step 2 of 2: dUTP diphosphatase (EC 3.6.1.23). Genes: FPHYL_145 (A0A8H5NMB5)
  dUTP + H2O = dUMP + diphosphate + H(+) [RHEA:10248]

Pathway: dUMP biosynthesis (pyrimidine metabolism) in Fusarium phyllophilum.
